# Other glycan degradation - Fusarium oxysporum
KEGG pathway fox00511
Organism: Fusarium oxysporum (Eukaryotes > Fungi > Ascomycetes > Sordariomycetes)
Derived from the reference map by orthology, which does not show that the pathway is active here.
Class: Metabolism > Glycan biosynthesis and metabolism

Genes
* FOXG_02604: beta-galactosidase [K01190; EC 3.2.1.23]
* FOXG_09954: beta-galactosidase [K01190; EC 3.2.1.23]
* FOXG_01995: alpha-mannosidase [K01191; EC 3.2.1.24]
* FOXG_01147: beta-mannosidase [K01192; EC 3.2.1.25]
* FOXG_02594: hypothetical protein [K01192; EC 3.2.1.25]
* FOXG_08885: beta-mannosidase [K01192; EC 3.2.1.25]
* FOXG_15218: hypothetical protein [K01206; EC 3.2.1.51]
* FOXG_04115: N4-(beta-N-acetylglucosaminyl)-L-asparaginase [K01444; EC 3.5.1.26]
* FOXG_00102: beta-N-acetylhexosaminidase [K12373; EC 3.2.1.52]
* FOXG_10867: hypothetical protein [K12373; EC 3.2.1.52]
* FOXG_12895: hypothetical protein [K12373; EC 3.2.1.52]
* FOXG_17226: hypothetical protein [K12373; EC 3.2.1.52]
